Organism: Homo sapiens

Components:
1. CCZ1B (Vacuolar fusion protein CCZ1 homolog B, UniProt P86790)
2. CCIN (Calicin, UniProt Q13939)

hu.MAP: huMAP3_12760.1
Evidence: machine learning method evidence used in automatic assertion (ECO:0008004)

Complex: Predicted complex CCIN-CCZ1B
Complex Portal accession: CPX-14543